# Oxidative phosphorylation - Anser cygnoides (swan goose)
KEGG pathway acyg00190
Organism: Anser cygnoides (swan goose) (Eukaryotes > Animals > Birds > Anseriformes)
Genes are placed on KEGG's reference pathway by orthology. The organism may not use every step.
Class: Metabolism > Energy metabolism

Reactions:
  Succinate + Quinone => Fumarate + Hydroquinone. Quinone + Succinate <=> Hydroquinone + Fumarate (R02164, EC 1.3.5.1). Catalysed by succinate dehydrogenase (ubiquinone) flavoprotein subunit: SDHA (106045013); succinate dehydrogenase (ubiquinone) iron-sulfur subunit: SDHB (106040166); succinate dehydrogenase (ubiquinone) cytochrome b560 subunit: SDHC (106029435); succinate dehydrogenase (ubiquinone) membrane anchor subunit: SDHD (106039722).
  Ubiquinone + NADH + H+ => Ubiquinol + NAD+. Ubiquinone + NADH + H+ + 4 H+ <=> Ubiquinol + NAD+ + 4 H+ (R11945, EC 7.1.1.2). Catalysed by NADH-ubiquinone oxidoreductase chain 1: ND1 (18887311); NADH-ubiquinone oxidoreductase chain 2: ND2 (18887299); NADH-ubiquinone oxidoreductase chain 3: ND3 (18887305); NADH-ubiquinone oxidoreductase chain 4: ND4 (18887307); NADH-ubiquinone oxidoreductase chain 4L: ND4L (18887306); NADH-ubiquinone oxidoreductase chain 5: ND5 (18887308); NADH-ubiquinone oxidoreductase chain 6: ND6 (18887310); NADH dehydrogenase (ubiquinone) Fe-S protein 1: NDUFS1 (106030073); NADH dehydrogenase (ubiquinone) Fe-S protein 2: NDUFS2 (136788110); NADH dehydrogenase (ubiquinone) Fe-S protein 3: NDUFS3 (106040833); NADH dehydrogenase (ubiquinone) Fe-S protein 7: NDUFS7 (106048196); NADH dehydrogenase (ubiquinone) Fe-S protein 8: NDUFS8 (106048261); NADH dehydrogenase (ubiquinone) flavoprotein 1: NDUFV1 (106048251); NADH dehydrogenase (ubiquinone) flavoprotein 2: NDUFV2 (106034937).
  Ubiquinone + Succinate <=> Ubiquinol + Fumarate (R13223, EC 1.3.5.1). Catalysed by succinate dehydrogenase (ubiquinone) flavoprotein subunit: SDHA; succinate dehydrogenase (ubiquinone) iron-sulfur subunit: SDHB.

Other genes on the map:
  UQCRFS1 (106039566): cytochrome b-c1 complex subunit Rieske, mitochondrial [K00411; EC 7.1.1.8]
  CYTB (18887309): ubiquinol-cytochrome c reductase cytochrome b subunit [K00412]
  CYC1 (125180740): ubiquinol-cytochrome c reductase cytochrome c1 subunit [K00413]
  UQCRC1 (106037917): cytochrome b-c1 complex subunit 1, mitochondrial isoform X1 [K00414]
  UQCRC2 (106033377): cytochrome b-c1 complex subunit 2, mitochondrial [K00415]
  UQCRH (106032950): ubiquinol-cytochrome c reductase subunit 6 [K00416]
  UQCRB (106035251): ubiquinol-cytochrome c reductase subunit 7 [K00417]
  UQCRQ (125181988): ubiquinol-cytochrome c reductase subunit 8 [K00418]
  UQCR10 (136786536): ubiquinol-cytochrome c reductase subunit 9 [K00419]
  UQCR11 (106045648): ubiquinol-cytochrome c reductase subunit 10 [K00420]
  PPA1 (106030664): inorganic pyrophosphatase [K01507; EC 3.6.1.1]
  PPA2 (106045313): inorganic pyrophosphatase 2, mitochondrial isoform X2 [K01507; EC 3.6.1.1]
  ATP4A (106029490): potassium-transporting ATPase alpha chain 1 [K01542; EC 7.2.2.19]
  ATP4B (106046430): potassium-transporting ATPase subunit beta [K01543; EC 7.2.2.19]
  ATP12A (106040569): potassium-transporting ATPase alpha chain 2 [K01544; EC 7.2.2.19]
  ATP8 (18887302): F-type H+-transporting ATPase subunit 8 [K02125]
  ATP6 (18887303): F-type H+-transporting ATPase subunit a [K02126]
  ATP5PB (106041366): F-type H+-transporting ATPase subunit b [K02127]
  ATP5MC3 (106030018): F-type H+-transporting ATPase subunit c [K02128]
  ATP5MC1 (106048345): F-type H+-transporting ATPase subunit c [K02128]
  ATP5ME (106040421): F-type H+-transporting ATPase subunit e [K02129]
  ATP5MF (106032091): F-type H+-transporting ATPase subunit f [K02130]
  ATP5PF (106037005): F-type H+-transporting ATPase subunit 6 [K02131]
  ATP5F1A (106037325): F-type H+-transporting ATPase subunit alpha [K02132]
  ATP5F1B (106049000): ATP synthase subunit beta, mitochondrial [K02133; EC 7.1.2.2]
  ATP5F1D (106048209): F-type H+-transporting ATPase subunit delta [K02134]
  ATP5F1E (125184071): F-type H+-transporting ATPase subunit epsilon [K02135]
  ATP5F1C (106038762): F-type H+-transporting ATPase subunit gamma [K02136]
  ATP5PO (106043407): F-type H+-transporting ATPase subunit O [K02137]
  ATP5PD (106034827): F-type H+-transporting ATPase subunit d [K02138]
  ATP5MG (136786720): F-type H+-transporting ATPase subunit g [K02140]
  ATP6V1H (106038423): V-type H+-transporting ATPase subunit H [K02144]
  ATP6V1A (106045723): V-type proton ATPase catalytic subunit A [K02145; EC 7.1.2.2]
  136788090: V-type proton ATPase catalytic subunit A-like [K02145; EC 7.1.2.2]
  ATP6V0D2 (106030550): V-type H+-transporting ATPase subunit d [K02146]
  ATP6V0D1 (106033177): V-type H+-transporting ATPase subunit d [K02146]
  ATP6V1B1 (106043177): V-type H+-transporting ATPase subunit B [K02147]
  ATP6V1B2 (106044427): V-type H+-transporting ATPase subunit B [K02147]
  ATP6V1C2 (106030722): V-type H+-transporting ATPase subunit C [K02148]
  ATP6V1C1 (106035316): V-type H+-transporting ATPase subunit C [K02148]
  ATP6V1D (106031682): V-type H+-transporting ATPase subunit D [K02149]
  ATP6V1E1 (106031039): V-type H+-transporting ATPase subunit E [K02150]
  ATP6V1F (136790585): V-type H+-transporting ATPase subunit F [K02151]
  ATP6V1G1 (106037155): V-type H+-transporting ATPase subunit G [K02152]
  ATP6V1G3 (125183155): V-type H+-transporting ATPase subunit G [K02152]
  ATP6V0E1 (106042749): V-type H+-transporting ATPase subunit e [K02153]
  ATP6V0E2 (125182401): V-type H+-transporting ATPase subunit e [K02153]
  ATP6V0A4 (106031020): V-type H+-transporting ATPase subunit a [K02154]
  ATP6V0A2 (106031422): V-type H+-transporting ATPase subunit a [K02154]
  ATP6V0A1 (106048007): V-type H+-transporting ATPase subunit a [K02154]
  TCIRG1 (106048262): V-type H+-transporting ATPase subunit a [K02154]
  ATP6V0C (106046339): V-type H+-transporting ATPase 16kDa proteolipid subunit [K02155]
  COX1 (18887300): cytochrome c oxidase subunit I [K02256; EC 7.1.1.9]
  COX10 (106046704): protoheme IX farnesyltransferase, mitochondrial [K02257; EC 2.5.1.141]
  COX11 (106034612): cytochrome c oxidase assembly protein subunit 11 [K02258]
  COX15 (106044041): heme A synthase COX15 isoform X1 [K02259; EC 1.17.99.9]
  COX17 (106037031): cytochrome c oxidase assembly protein subunit 17 [K02260]
  COX3 (18887304): cytochrome c oxidase subunit 3 [K02262]
  COX4I1 (106049252): cytochrome c oxidase subunit 4 [K02263]
  COX5A (106044242): cytochrome c oxidase subunit 5a [K02264]
  COX5B (125181306): cytochrome c oxidase subunit 5b [K02265]
  COX6A1 (106031447): cytochrome c oxidase subunit 6a [K02266]
  COX6B1 (136788480): cytochrome c oxidase subunit 6b [K02267]
  COX6C (106035328): cytochrome c oxidase subunit 6c [K02268]
  COX7A2 (106030385): cytochrome c oxidase subunit 7a [K02270]
  COX7B (106038569): cytochrome c oxidase subunit 7b [K02271]
  COX7C (106048992): cytochrome c oxidase subunit 7c [K02272]
  ATP6V0B (106049038): V-type H+-transporting ATPase 21kDa proteolipid subunit [K03661]
  106044527: V-type H+-transporting ATPase S1 subunit [K03662]
  NDUFS4 (106035587): NADH dehydrogenase (ubiquinone) Fe-S protein 4 [K03937]
  NDUFS5 (125180306): NADH dehydrogenase (ubiquinone) Fe-S protein 5 [K03938]
  NDUFS6 (106045010): NADH dehydrogenase (ubiquinone) Fe-S protein 6 [K03939]
  NDUFV3 (106036100): NADH dehydrogenase (ubiquinone) flavoprotein 3 [K03944]
  NDUFA1 (106037647): NADH dehydrogenase (ubiquinone) 1 alpha subcomplex subunit 1 [K03945]
  NDUFA2 (106049643): NADH dehydrogenase (ubiquinone) 1 alpha subcomplex subunit 2 [K03946]
  COXFA4 (106037550): NADH dehydrogenase (ubiquinone) 1 alpha subcomplex subunit 4 [K03948]
  COXFA4L2 (125181086): NADH dehydrogenase (ubiquinone) 1 alpha subcomplex subunit 4 [K03948]
  NDUFA5 (106047615): NADH dehydrogenase (ubiquinone) 1 alpha subcomplex subunit 5 [K03949]
  NDUFA6 (106045217): NADH dehydrogenase (ubiquinone) 1 alpha subcomplex subunit 6 [K03950]
  NDUFA7 (106045635): NADH dehydrogenase (ubiquinone) 1 alpha subcomplex subunit 7 [K03951]
  NDUFA8 (106040662): NADH dehydrogenase (ubiquinone) 1 alpha subcomplex subunit 8 [K03952]
  NDUFA9 (106046279): NADH dehydrogenase (ubiquinone) 1 alpha subcomplex subunit 9 [K03953]
  NDUFA10 (106034445): NADH dehydrogenase (ubiquinone) 1 alpha subcomplex subunit 10 [K03954]
  NDUFAB1 (106046026): NADH dehydrogenase (ubiquinone) 1 alpha/beta subcomplex 1, acyl-carrier protein [K03955]
  NDUFA11 (106045714): NADH dehydrogenase (ubiquinone) 1 alpha subcomplex subunit 11 [K03956]
  NDUFB1 (106036568): NADH dehydrogenase (ubiquinone) 1 beta subcomplex subunit 1 [K03957]
  NDUFB2 (136790941): NADH dehydrogenase (ubiquinone) 1 beta subcomplex subunit 2 [K03958]
  NDUFB3 (106040003): NADH dehydrogenase (ubiquinone) 1 beta subcomplex subunit 3 [K03959]
  NDUFB4 (106045752): NADH dehydrogenase (ubiquinone) 1 beta subcomplex subunit 4 [K03960]
  NDUFB5 (106032032): NADH dehydrogenase (ubiquinone) 1 beta subcomplex subunit 5 [K03961]
  NDUFB6 (136786419): NADH dehydrogenase (ubiquinone) 1 beta subcomplex subunit 6 [K03962]
  NDUFB7 (136788241): NADH dehydrogenase (ubiquinone) 1 beta subcomplex subunit 7 [K03963]
  NDUFB8 (106029710): NADH dehydrogenase (ubiquinone) 1 beta subcomplex subunit 8 [K03964]
  NDUFB9 (106038477): NADH dehydrogenase (ubiquinone) 1 beta subcomplex subunit 9 [K03965]
  NDUFB10 (106032200): NADH dehydrogenase (ubiquinone) 1 beta subcomplex subunit 10 [K03966]
  NDUFC1 (136790813): NADH dehydrogenase (ubiquinone) 1 subunit C1 [K03967]
  106030032: cytochrome c [K08738]
  CYCS (106030222): cytochrome c [K08738]
  NDUFA12 (106036966): NADH dehydrogenase (ubiquinone) 1 alpha subcomplex subunit 12 [K11352]
  NDUFA13 (136787022): NADH dehydrogenase (ubiquinone) 1 alpha subcomplex subunit 13 [K11353]
  LHPP (106038969): phospholysine phosphohistidine inorganic pyrophosphate phosphatase isoform X1 [K11725; EC 3.6.1.1, 3.1.3.-]

Modules complete in this genome:
  NADH:ubiquinone oxidoreductase, mitochondria (M00142)
  NADH dehydrogenase (ubiquinone) Fe-S protein/flavoprotein complex, mitochondria (M00143)
  Succinate dehydrogenase (ubiquinone) (M00148)
  Cytochrome bc1 complex respiratory unit (M00151)
  Cytochrome bc1 complex (M00152)
  F-type ATPase, eukaryotes (M00158)
  V-type ATPase, eukaryotes (M00160)
